RNA processing > RNA surveillance > mRNA deadenylation-dependent decay > mRNA deadenylation > CCR4-NOT complex > component NOT2
Musa acuminata, MapMan bin assignment (PLAZA 5.0)

Identifier: 16.4.2.1.2.4
Parent bin: RNA processing > RNA surveillance > mRNA deadenylation-dependent decay > mRNA deadenylation > CCR4-NOT complex

Genes assigned to this bin (3):
- Ma10_g04880
- Ma06_g34020
- Ma09_g04870
